A KEGG organism pathway
Organism: Rhizobium indicum (Prokaryotes > Bacteria > Alphaproteobacteria > Rhizobium)
The steps and any description are KEGG's general ones. This genome's genes are matched to them by orthology.

Interactions and regulation (reference wiring, genes placed by orthology)
Key: -> activation, -| inhibition, => induced expression, =| repressed expression, --- binding, -+- dissociation, ..> indirect effect, -/- lost interaction, ... state change.
FFM53_032970 [bjaI] is linked to FFM53_032955 [bjaR1] via N-(4-Coumaroyl)-L-homoserine lactone
FFM53_032955 [bjaR1] => FFM53_032970 [bjaI]
FFM53_020500 [cinI] is linked to FFM53_020505 [cinR] via N-(3-Hydroxy-7-cis-tetradecenoyl)homoserine lactone
FFM53_020505 [cinR] => FFM53_020500 [cinI]
FFM53_032955 [bjaR1] => FFM53_032965 [rhiA]; FFM53_032960 [rhiB]
Succinate semialdehyde -| FFM53_032665 [blcR]
FFM53_032665 [blcR] =| FFM53_032650 [ahlD]
FFM53_017910 [crp] => FFM53_022040 [zur]

Genes
hfq (FFM53_002135): RNA chaperone Hfq [K03666]
FFM53_000105: 3-deoxy-7-phosphoheptulonate synthase class II [K01626; EC 2.5.1.54]
FFM53_000135: 3-deoxy-7-phosphoheptulonate synthase [K01626; EC 2.5.1.54]
FFM53_017145: PhzF family phenazine biosynthesis protein [K06998; EC 5.3.3.17]
FFM53_021965: PhzF family phenazine biosynthesis protein [K06998; EC 5.3.3.17]
FFM53_029800: response regulator transcription factor [K07667]
FFM53_013795: LuxR family transcriptional regulator [K07782]
FFM53_032970: GNAT family N-acetyltransferase [K18096; EC 2.3.1.228, 2.3.1.229, 2.3.1.-]
FFM53_032955: LuxR family transcriptional regulator [K18098]
FFM53_020500: N-acyl-L-homoserine lactone (AHL) synthase [K20248; EC 2.3.1.184]
FFM53_020505: LuxR family transcriptional regulator [K20252]
FFM53_032965: protein rhiA [K20268]
FFM53_032960: tail fiber protein [K20269]
FFM53_003175: ABC transporter substrate-binding protein [K02055]
FFM53_016225: ABC transporter substrate-binding protein [K02055]
FFM53_017605: ABC transporter substrate-binding protein [K02055]
FFM53_020550: extracellular solute-binding protein [K02055]
FFM53_020650: ABC transporter substrate-binding protein [K02055]
FFM53_028225: extracellular solute-binding protein [K02055]
FFM53_028250: extracellular solute-binding protein [K02055]
FFM53_034075: ABC transporter substrate-binding protein [K02055]
FFM53_035090: ABC transporter substrate-binding protein [K02055]
FFM53_035185: ABC transporter substrate-binding protein [K02055]
FFM53_003185: ABC transporter permease [K02053]
FFM53_014765: ABC transporter permease [K02053]
FFM53_016210: ABC transporter permease [K02053]
FFM53_017595: ABC transporter permease [K02053]
FFM53_020560: ABC transporter permease [K02053]
FFM53_020640: ABC transporter permease [K02053]
FFM53_028265: ABC transporter permease [K02053]
FFM53_034065: ABC transporter permease subunit [K02053]
FFM53_035100: ABC transporter permease [K02053]
FFM53_035175: ABC transporter permease [K02053]
FFM53_003180: ABC transporter permease [K02054]
FFM53_016215: ABC transporter permease [K02054]
FFM53_017600: ABC transporter permease [K02054]
FFM53_020555: ABC transporter permease [K02054]
FFM53_020645: ABC transporter permease subunit [K02054]
FFM53_028270: ABC transporter permease [K02054]
FFM53_034070: ABC transporter permease subunit [K02054]
FFM53_035095: ABC transporter permease [K02054]
FFM53_035180: ABC transporter permease [K02054]
FFM53_003190: ABC transporter ATP-binding protein [K02052]
FFM53_014770: ABC transporter ATP-binding protein [K02052]
FFM53_016220: ABC transporter ATP-binding protein [K02052]
FFM53_017590: ABC transporter ATP-binding protein [K02052]
FFM53_020545: ABC transporter ATP-binding protein [K02052]
FFM53_020635: ABC transporter ATP-binding protein [K02052]
FFM53_028275: ABC transporter ATP-binding protein [K02052]
FFM53_034060: ABC transporter ATP-binding protein [K02052]
FFM53_035105: ABC transporter ATP-binding protein [K02052]
FFM53_035190: ABC transporter ATP-binding protein [K02052]
FFM53_000580: ABC transporter substrate-binding protein [K01999]
FFM53_017465: ABC transporter substrate-binding protein [K01999]
FFM53_018290: branched-chain amino acid ABC transporter substrate-binding protein [K01999]
FFM53_019360: branched-chain amino acid ABC transporter substrate-binding protein [K01999]
FFM53_024555: ABC transporter substrate-binding protein [K01999]
FFM53_027135: ABC transporter substrate-binding protein [K01999]
FFM53_027695: ABC transporter substrate-binding protein [K01999]
FFM53_028375: transporter substrate-binding domain-containing protein [K01999]
FFM53_029865: ABC transporter substrate-binding protein [K01999]
FFM53_032670: ABC transporter substrate-binding protein [K01999]
FFM53_034575: amino acid ABC transporter substrate-binding protein [K01999]
FFM53_005085: branched-chain amino acid ABC transporter permease [K01997]
FFM53_017460: branched-chain amino acid ABC transporter permease [K01997]
FFM53_018265: branched-chain amino acid ABC transporter permease [K01997]
FFM53_024550: branched-chain amino acid ABC transporter permease [K01997]
FFM53_027140: branched-chain amino acid ABC transporter permease LivH [K01997]
FFM53_027710: branched-chain amino acid ABC transporter permease [K01997]
FFM53_029880: branched-chain amino acid ABC transporter permease [K01997]
FFM53_032675: branched-chain amino acid ABC transporter permease [K01997]
FFM53_034605: branched-chain amino acid ABC transporter permease [K01997]
FFM53_017455: branched-chain amino acid ABC transporter permease [K01998]
livM (FFM53_018270): high-affinity branched-chain amino acid ABC transporter permease LivM [K01998]
FFM53_024545: branched-chain amino acid ABC transporter permease [K01998]
livM (FFM53_027145): high-affinity branched-chain amino acid ABC transporter permease LivM [K01998]
FFM53_029885: branched-chain amino acid ABC transporter permease [K01998]
FFM53_032680: branched-chain amino acid ABC transporter permease [K01998]
FFM53_017450: ABC transporter ATP-binding protein [K01995]
FFM53_018275: ABC transporter ATP-binding protein [K01995]
FFM53_024540: ABC transporter ATP-binding protein [K01995]
FFM53_027150: ABC transporter ATP-binding protein [K01995]
FFM53_027700: ABC transporter ATP-binding protein [K01995]
FFM53_029870: ABC transporter ATP-binding protein [K01995]
FFM53_032685: ABC transporter ATP-binding protein [K01995]
FFM53_017445: ABC transporter ATP-binding protein [K01996]
FFM53_018280: ABC transporter ATP-binding protein [K01996]
FFM53_024535: ABC transporter ATP-binding protein [K01996]
FFM53_027155: ABC transporter ATP-binding protein [K01996]
FFM53_027705: ABC transporter ATP-binding protein [K01996]
FFM53_029875: ABC transporter ATP-binding protein [K01996]
FFM53_032690: ATP-binding cassette domain-containing protein [K01996]
FFM53_034595: ABC transporter ATP-binding protein [K01996]
FFM53_032665: IclR family transcriptional regulator [K20539]
FFM53_032650: N-acyl homoserine lactonase family protein [K13075; EC 3.1.1.81]
FFM53_010690: long-chain fatty acid--CoA ligase [K01897; EC 6.2.1.3]
FFM53_019030: response regulator [K13815]
FFM53_017910: Crp/Fnr family transcriptional regulator [K10914]
FFM53_022040: transcriptional repressor [K09823]
ribD (FFM53_004890): bifunctional diaminohydroxyphosphoribosylaminopyrimidine deaminase/5-amino-6-(5-phosphoribosylamino)uracil reductase RibD [K11752; EC 3.5.4.26, 1.1.1.193]
FFM53_030235: DMT family transporter [K09936]
FFM53_030240: DMT family transporter [K09936]
FFM53_019335: peptide ABC transporter substrate-binding protein [K15580]
FFM53_019330: ABC transporter permease subunit [K15581]
FFM53_019325: ABC transporter permease subunit [K15582]
FFM53_019320: ABC transporter ATP-binding protein [K15583]
FFM53_019315: ATP-binding cassette domain-containing protein [K10823]
FFM53_001670: ABC transporter substrate-binding protein [K02035]
FFM53_001865: ABC transporter substrate-binding protein [K02035]
FFM53_002640: peptide ABC transporter substrate-binding protein [K02035]
FFM53_012135: ABC transporter substrate-binding protein [K02035]
FFM53_013745: ABC transporter substrate-binding protein [K02035]
FFM53_014120: ABC transporter substrate-binding protein [K02035]
FFM53_014710: ABC transporter substrate-binding protein [K02035]
FFM53_024965: ABC transporter substrate-binding protein [K02035]
FFM53_025005: ABC transporter substrate-binding protein [K02035]
FFM53_025570: peptide ABC transporter substrate-binding protein [K02035]
FFM53_025810: ABC transporter substrate-binding protein [K02035]
FFM53_026295: ABC transporter substrate-binding protein [K02035]
FFM53_026320: ABC transporter substrate-binding protein [K02035]
FFM53_027310: ABC transporter substrate-binding protein [K02035]
FFM53_028360: ABC transporter substrate-binding protein [K02035]
FFM53_030065: ABC transporter substrate-binding protein [K02035]
FFM53_030115: ABC transporter substrate-binding protein [K02035]
FFM53_030145: ABC transporter substrate-binding protein [K02035]
FFM53_030250: ABC transporter substrate-binding protein [K02035]
FFM53_030420: ABC transporter substrate-binding protein [K02035]
FFM53_031180: ABC transporter substrate-binding protein [K02035]
FFM53_031660: ABC transporter substrate-binding protein [K02035]
FFM53_033375: ABC transporter substrate-binding protein [K02035]
FFM53_033900: ABC transporter substrate-binding protein [K02035]
FFM53_033985: ABC transporter substrate-binding protein [K02035]
FFM53_034210: ABC transporter substrate-binding protein [K02035]
FFM53_035315: ABC transporter substrate-binding protein [K02035]
FFM53_035790: ABC transporter substrate-binding protein [K02035]
FFM53_001860: ABC transporter permease [K02033]
FFM53_002650: ABC transporter permease [K02033]
FFM53_012140: ABC transporter permease [K02033]
FFM53_013750: ABC transporter permease [K02033]
FFM53_014115: ABC transporter permease [K02033]
FFM53_014700: ABC transporter permease [K02033]
FFM53_014930: ABC transporter permease [K02033]
FFM53_018025: ABC transporter permease [K02033]
FFM53_024950: ABC transporter permease [K02033]
FFM53_025000: ABC transporter permease [K02033]
FFM53_025520: ABC transporter permease [K02033]
FFM53_025815: ABC transporter permease [K02033]
FFM53_026290: ABC transporter permease [K02033]
FFM53_026325: ABC transporter permease [K02033]
FFM53_027315: ABC transporter permease [K02033]
FFM53_030060: ABC transporter permease [K02033]
FFM53_030120: ABC transporter permease [K02033]
FFM53_030150: ABC transporter permease [K02033]
FFM53_030270: ABC transporter permease [K02033]
FFM53_030415: ABC transporter permease [K02033]
FFM53_031175: ABC transporter permease [K02033]
FFM53_031655: ABC transporter permease [K02033]
FFM53_033370: ABC transporter permease [K02033]
FFM53_033895: ABC transporter permease [K02033]
FFM53_034000: ABC transporter permease [K02033]
FFM53_034225: ABC transporter permease [K02033]
FFM53_035320: ABC transporter permease [K02033]
FFM53_035795: ABC transporter permease [K02033]
FFM53_001855: ABC transporter permease [K02034]
FFM53_002645: ABC transporter permease [K02034]
FFM53_012145: ABC transporter permease [K02034]
FFM53_013755: ABC transporter permease [K02034]
FFM53_014110: ABC transporter permease [K02034]
FFM53_014935: ABC transporter permease [K02034]
FFM53_018020: ABC transporter permease [K02034]
FFM53_024945: ABC transporter permease [K02034]
FFM53_024995: ABC transporter permease [K02034]
FFM53_025525: ABC transporter permease [K02034]
FFM53_025820: ABC transporter permease [K02034]
FFM53_026285: ABC transporter permease [K02034]
FFM53_026330: ABC transporter permease [K02034]
FFM53_027320: ABC transporter permease [K02034]
FFM53_028350: ABC transporter permease [K02034]
FFM53_030055: ABC transporter permease [K02034]
FFM53_030125: ABC transporter permease [K02034]
FFM53_030155: ABC transporter permease [K02034]
FFM53_030265: ABC transporter permease [K02034]
FFM53_030410: ABC transporter permease [K02034]
FFM53_031170: ABC transporter permease [K02034]
FFM53_031650: ABC transporter permease [K02034]
FFM53_033365: ABC transporter permease [K02034]
FFM53_033890: ABC transporter permease [K02034]
FFM53_034005: ABC transporter permease [K02034]
FFM53_034220: ABC transporter permease [K02034]
FFM53_035325: ABC transporter permease [K02034]
FFM53_035800: ABC transporter permease [K02034]
FFM53_001850: ABC transporter ATP-binding protein [K02031]
FFM53_002660: ABC transporter ATP-binding protein [K02031]
FFM53_013760: ABC transporter ATP-binding protein [K02031]
FFM53_014095: ABC transporter ATP-binding protein [K02031]
FFM53_014690: ABC transporter ATP-binding protein [K02031]
FFM53_014940: ABC transporter ATP-binding protein [K02031]
FFM53_018015: ABC transporter ATP-binding protein [K02031]
FFM53_024940: ABC transporter ATP-binding protein [K02031]
FFM53_024985: ABC transporter ATP-binding protein [K02031]
FFM53_025530: ABC transporter ATP-binding protein [K02031]
FFM53_025825: ABC transporter ATP-binding protein [K02031]
FFM53_026280: ABC transporter ATP-binding protein [K02031]
FFM53_026335: ABC transporter ATP-binding protein [K02031]
FFM53_027325: ABC transporter ATP-binding protein [K02031]
FFM53_028345: ABC transporter ATP-binding protein [K02031]
FFM53_030050: ABC transporter ATP-binding protein [K02031]
FFM53_030105: ABC transporter ATP-binding protein [K02031]
FFM53_030170: ABC transporter ATP-binding protein [K02031]
FFM53_030260: ABC transporter ATP-binding protein [K02031]
FFM53_030405: ABC transporter ATP-binding protein [K02031]
FFM53_031185: ABC transporter ATP-binding protein [K02031]
FFM53_031645: ABC transporter ATP-binding protein [K02031]
FFM53_033360: ABC transporter ATP-binding protein [K02031]
FFM53_033885: ABC transporter ATP-binding protein [K02031]
FFM53_033990: ABC transporter ATP-binding protein [K02031]
FFM53_034215: ABC transporter ATP-binding protein [K02031]
FFM53_035330: ABC transporter ATP-binding protein [K02031]
FFM53_035805: ABC transporter ATP-binding protein [K02031]
FFM53_001845: ABC transporter ATP-binding protein [K02032]
FFM53_002655: ABC transporter ATP-binding protein [K02032]
FFM53_013765: ABC transporter ATP-binding protein [K02032]
FFM53_014685: ABC transporter ATP-binding protein [K02032]
FFM53_014945: ABC transporter ATP-binding protein [K02032]
FFM53_024935: ABC transporter ATP-binding protein [K02032]
FFM53_024980: ATP-binding cassette domain-containing protein [K02032]
FFM53_026340: ABC transporter ATP-binding protein [K02032]
FFM53_030045: ABC transporter ATP-binding protein [K02032]
FFM53_030400: ABC transporter ATP-binding protein [K02032]
FFM53_031640: ABC transporter ATP-binding protein [K02032]
FFM53_033355: ATP-binding cassette domain-containing protein [K02032]
FFM53_033880: ABC transporter ATP-binding protein [K02032]
FFM53_033995: ABC transporter ATP-binding protein [K02032]
FFM53_035335: ATP-binding cassette domain-containing protein [K02032]
yidC (FFM53_010965): membrane protein insertase YidC [K03217]
secDF (FFM53_002910): protein translocase subunit SecDF [K12257]
secD (FFM53_009750): protein translocase subunit SecD [K12257]
secE (FFM53_003980): preprotein translocase subunit SecE [K03073]
secG (FFM53_001025): preprotein translocase subunit SecG [K03075]
secY (FFM53_003810): preprotein translocase subunit SecY [K03076]
yajC (FFM53_002915): preprotein translocase subunit YajC [K03210]
secA (FFM53_015570): preprotein translocase subunit SecA [K03070; EC 7.4.2.8]
ftsY (FFM53_014295): signal recognition particle-docking protein FtsY [K03110]
secB (FFM53_013295): protein-export chaperone SecB [K03071]
ffh (FFM53_014275): signal recognition particle protein [K03106; EC 3.6.5.4]

Name of this pathway: Quorum sensing - Rhizobium indicum
KEGG pathway rii02024
Class: Cellular Processes > Cellular community - prokaryotes

Quorum sensing (QS) is a regulatory system that allows bacteria to share information about cell density and adjust gene expression accordingly. All QS bacteria produce and release chemical signal molecules called autoinducers (AIs) that increase in concentration as a function of cell density. The most commonly studied AIs belong to one of the following three categories: acylated homoserine lactones, also referred to as AI-1, used by Gram-negative bacteria; peptide signals, used by Gram-positive bacteria; and AI-2, used by both Gram-negative and Gram-positive bacteria. QS can be divided into at least 4 steps: production of AIs by the bacterial cell; release of AIs, either actively or passively, into the surrounding environment; recognition of AIs by specific receptors; and leading to changes in gene regulation once they exceed a threshold concentration. The processes controlled by QS include virulence, competence, conjugation, antibiotic production, motility, sporulation, and biofilm formation.
